Cell wall organisation > hemicellulose > xyloglucan > modification and degradation > xyloglucan O-acetyltransferase (AXY9)
Vanilla planifolia, MapMan bin assignment (PLAZA 5.0)

Identifier: 21.2.1.2.1
Parent bin: Cell wall organisation > hemicellulose > xyloglucan > modification and degradation

Genes assigned to this bin (1):
- HPP92_020636
